Target: Mtrf1l
Organism: Mus musculus (translated from human by orthology)
Identifier: Q8BJU9
Protein name: Peptide chain release factor 1-like, mitochondrial

Regulation collected from pathway and interaction resources:
1. Ar (Androgen receptor) regulates transcription of Mtrf1l [HTRIdb; PMID 20610535]